LAMA4
Organism: Pan troglodytes

Receptors in cell-cell communication lists:
DAG1: listed by ConnectomeDB2025; inferred from the human pair; PMID 10934193, 16709410
ITGA3: listed by ConnectomeDB2025; inferred from the human pair; PMID 12454288
ITGA6: listed by ConnectomeDB2025; inferred from the human pair; PMID 10585296, 12454288
ITGAV: listed by ConnectomeDB2025; inferred from the human pair; PMID 12454288
ITGB1: listed by ConnectomeDB2025; inferred from the human pair; PMID 10585296, 12454288
ITGB3: listed by ConnectomeDB2025; inferred from the human pair; PMID 12454288